Organism: Solanum tuberosum
Source: MapMan bin assignment (Mercator4 v7, UniTato)

Genes assigned to this bin (1):
- Soltu.DM.05G004690

MapMan bin: 21 > 4 > 1 > 3 > 3 > 1
Identifier: 21.4.1.3.3.1
Parent bin: Cell wall organisation > cell wall proteins > hydroxyproline-rich glycoprotein activities > extensin activities > extensin glycosylation
